Pathway: Glycerophospholipid metabolism - Glutamicibacter sp. ZJUTW
KEGG pathway glu00564
Organism: Glutamicibacter sp. ZJUTW (Prokaryotes > Bacteria > Actinomycetota > Glutamicibacter)
The steps and any description are KEGG's general ones. This genome's genes are matched to them by orthology.
Class: Metabolism > Lipid metabolism

[Reactions]
  Phosphatidate => CDP-diacylglycerol. CTP + Phosphatidate <=> Diphosphate + CDP-diacylglycerol (R01799, EC 2.7.7.41). Catalysed by phosphatidate cytidylyltransferase: F0M17_04800.
  1,2-Diacyl-sn-glycerol => Phosphatidate. ATP + 1,2-Diacyl-sn-glycerol <=> ADP + Phosphatidate (R02240, EC 2.7.1.107). Catalysed by diacylglycerol kinase (ATP): F0M17_10610.
  sn-Glycero-3-phosphocholine => sn-Glycerol 3-phosphate + Choline. sn-Glycero-3-phosphocholine + H2O <=> Choline + sn-Glycerol 3-phosphate (R01030, EC 3.1.4.46). Catalysed by glycerophosphoryl diester phosphodiesterase: F0M17_00215, F0M17_00865, F0M17_02195, F0M17_15385.
  sn-Glycerol 3-phosphate <=> Glycerone phosphate. sn-Glycerol 3-phosphate + NAD+ <=> Glycerone phosphate + NADH + H+ (R00842, EC 1.1.1.94). Catalysed by glycerol-3-phosphate dehydrogenase (NAD(P)+): F0M17_07300.
  1-Acyl-sn-glycerol 3-phosphate => Phosphatidate. Phosphatidate + CoA <=> 1-Acyl-sn-glycerol 3-phosphate + Acyl-CoA (R02241, EC 2.3.1.51). Catalysed by 1-acyl-sn-glycerol-3-phosphate acyltransferase: F0M17_05970, F0M17_09615.
  sn-Glycerol 3-phosphate <=> Glycerone phosphate. sn-Glycerol 3-phosphate + NADP+ <=> Glycerone phosphate + NADPH + H+ (R00844, EC 1.1.1.94). Catalysed by glycerol-3-phosphate dehydrogenase (NAD(P)+): F0M17_07300.
  sn-Glycerol 3-phosphate <=> Glycerone phosphate. sn-Glycerol 3-phosphate + FAD <=> Glycerone phosphate + FADH2 (R00848, EC 1.1.5.3). Catalysed by glycerol-3-phosphate dehydrogenase: F0M17_08570.
  sn-Glycerol 3-phosphate => CDP-glycerol. CTP + sn-Glycerol 3-phosphate <=> Diphosphate + CDP-glycerol (R00856, EC 2.7.7.39). Catalysed by glycerol-3-phosphate cytidylyltransferase: F0M17_07385.
  sn-Glycero-3-phosphoethanolamine => Ethanolamine + sn-Glycerol 3-phosphate. sn-Glycero-3-phosphoethanolamine + H2O <=> Ethanolamine + sn-Glycerol 3-phosphate (R01470, EC 3.1.4.46). Catalysed by glycerophosphoryl diester phosphodiesterase: F0M17_00215, F0M17_00865, F0M17_02195, F0M17_15385.
  CDP-diacylglycerol => Phosphatidylglycerophosphate. CDP-diacylglycerol + sn-Glycerol 3-phosphate <=> CMP + Phosphatidylglycerophosphate (R01801, EC 2.7.8.5). Catalysed by CDP-diacylglycerol---glycerol-3-phosphate 3-phosphatidyltransferase: pgsA (F0M17_05475).
  CDP-diacylglycerol + Phosphatidylglycerol => Cardiolipin. Phosphatidylglycerol + CDP-diacylglycerol <=> Cardiolipin + CMP (R02030, EC 2.7.8.41). Catalysed by cardiolipin synthase (CMP-forming): F0M17_11050.
  Phosphatidylglycerol => Cardiolipin. 2 Phosphatidylglycerol <=> Cardiolipin + Glycerol (R07390, EC 2.7.8.-). Catalysed by cardiolipin synthase A/B: cls (F0M17_12490).
